# Benzoate degradation - Ruminococcus albus
KEGG pathway ral00362
Organism: Ruminococcus albus (Prokaryotes > Bacteria > Clostridia > Ruminococcus)
Projected from a reference pathway through KEGG orthologs, so not all of it need apply to this organism.
Only part of this genome's gene assignments is listed here.
Class: Metabolism > Xenobiotics biodegradation and metabolism

Reactions
  4-Hydroxy-2-oxopentanoate => Acetaldehyde + Pyruvate. Acetaldehyde + Pyruvate <=> 4-Hydroxy-2-oxopentanoate (R00750, EC 4.1.3.39). Catalysed by 4-hydroxy 2-oxovalerate aldolase: Rumal_0376.
  2-Carboxy-2,5-dihydro-5-oxofuran-2-acetate <=> 2-Oxo-2,3-dihydrofuran-5-acetate. 2-Carboxy-2,5-dihydro-5-oxofuran-2-acetate <=> 2-Oxo-2,3-dihydrofuran-5-acetate + CO2 (R03470, EC 4.1.1.44). Catalysed by 4-carboxymuconolactone decarboxylase: Rumal_0490.
  (S)-3-Hydroxybutanoyl-CoA => Acetoacetyl-CoA. (S)-3-Hydroxybutanoyl-CoA + NADP+ <=> Acetoacetyl-CoA + NADPH + H+ (R01976, EC 1.1.1.157). Catalysed by 3-hydroxybutyryl-CoA dehydrogenase: Rumal_1932.
  Glutaconyl-1-CoA => Crotonoyl-CoA. Glutaconyl-1-CoA <=> Crotonoyl-CoA + CO2 (R03028, EC 1.3.8.6, 7.2.4.5). Catalysed by carboxybiotin decarboxylase: Rumal_1190.
